L-proline degradation into L-glutamate in Stappia taiwanensis

Class: Amino-acid degradation. Proteins placed by automatic annotation (unreviewed entries).

Sub-pathway: L-glutamate from L-proline
Step 2 of 2: L-glutamate gamma-semialdehyde dehydrogenase (EC 1.2.1.88); proline dehydrogenase (EC 1.5.5.2). Genes: putA (H1W37_14145, A0A838Y178)
  L-glutamate 5-semialdehyde + NAD(+) + H2O = L-glutamate + NADH + 2 H(+) [RHEA:30235]
  L-proline + a quinone = (S)-1-pyrroline-5-carboxylate + a quinol + H(+) [RHEA:23784]
